MapMan bin: Cellular respiration > tricarboxylic acid cycle > succinate dehydrogenase complex > assembly > flavinylation factor (SDHAF2)
Species: Glycine max
Database: MapMan bin assignment (MapMan store resource 533)
Identifier: 2.3.6.2.1
Parent bin: Cellular respiration > tricarboxylic acid cycle > succinate dehydrogenase complex > assembly

Genes assigned to this bin (5):
LOC100527478 LOC100527878 glyma.04g105700 LOC100500495 glyma.04g106000
